Riboflavin biosynthesis in Rhizobium metallidurans

Class: Cofactor biosynthesis. Proteins placed by automatic annotation (unreviewed entries).

Sub-pathway: 2-hydroxy-3-oxobutyl phosphate from D-ribulose 5-phosphate
Step 1 of 1: 3,4-dihydroxy-2-butanone-4-phosphate synthase (EC 4.1.99.12). Genes: ribB (GGQ67_004349, A0A7W6CUZ2), ribB (GGQ67_003025, A0A7W6GBS1)
  D-ribulose 5-phosphate = (2S)-2-hydroxy-3-oxobutyl phosphate + formate + H(+) [RHEA:18457]

Sub-pathway: riboflavin from 2-hydroxy-3-oxobutyl phosphate and 5-amino-6-(D-ribitylamino)uracil
Step 1 of 2: 6,7-dimethyl-8-ribityllumazine synthase (EC 2.5.1.78). Genes: ribH (GGQ67_001560, A0A7W6CWZ7)
  (2S)-2-hydroxy-3-oxobutyl phosphate + 5-amino-6-(D-ribitylamino)uracil = 6,7-dimethyl-8-(1-D-ribityl)lumazine + phosphate + 2 H2O + H(+) [RHEA:26152]

Not placed at a step:
Other members. Genes: GGQ67_001556 (A0A7W6CMS2)
